Organism: Rubritalea profundi. Proteins placed by automatic annotation (unreviewed entries).

Member: glycine hydroxymethyltransferase (EC 2.1.2.1). Genes: glyA (BSZ32_10255, A0A2S7U367)
  (6R)-5,10-methylene-5,6,7,8-tetrahydrofolate + glycine + H2O = (6S)-5,6,7,8-tetrahydrofolate + L-serine [RHEA:15481]
Member: methylenetetrahydrofolate reductase (NADH) (EC 1.5.1.54); methylenetetrahydrofolate reductase [NAD(P)H] (EC 1.5.1.20). Genes: BSZ32_10640 (A0A2S7U2Q5)
  (6S)-5-methyl-5,6,7,8-tetrahydrofolate + NAD(+) = (6R)-5,10-methylene-5,6,7,8-tetrahydrofolate + NADH + H(+) [RHEA:19821]
Member: formate--tetrahydrofolate ligase (EC 6.3.4.3). Genes: fhs (BSZ32_15870, A0A2S7U5T9)
  (6S)-5,6,7,8-tetrahydrofolate + formate + ATP = (6R)-10-formyltetrahydrofolate + ADP + phosphate [RHEA:20221]
Member: methylenetetrahydrofolate dehydrogenase (NADP(+)) (EC 1.5.1.5); methenyltetrahydrofolate cyclohydrolase (EC 3.5.4.9). Genes: folD (BSZ32_00565, A0A2S7TY16)
  (6R)-5,10-methylene-5,6,7,8-tetrahydrofolate + NADP(+) = (6R)-5,10-methenyltetrahydrofolate + NADPH [RHEA:22812]
  (6R)-5,10-methenyltetrahydrofolate + H2O = (6R)-10-formyltetrahydrofolate + H(+) [RHEA:23700]

Pathway: tetrahydrofolate interconversion (one-carbon metabolism) in Rubritalea profundi.
